Organism: Gossypium hirsutum
Source: MapMan bin assignment (PLAZA 5.0)

Genes assigned to this bin (5):
Gohir.A05G026400 Gohir.A08G243400 Gohir.D05G027900 Gohir.D05G028100 Gohir.D08G264300

MapMan bin: Protein biosynthesis > aminoacyl-tRNA synthetase activities > arginine-tRNA ligase
Identifier: 17.2.2
Parent bin: Protein biosynthesis > aminoacyl-tRNA synthetase activities
